# Phenylalanine metabolism - Perca fluviatilis (European perch)
KEGG pathway pflt00360
Organism: Perca fluviatilis (European perch) (Eukaryotes > Animals > Fishes > other Teleostei)
Derived from the reference map by orthology, which does not show that the pathway is active here.
Only part of this genome's gene assignments is listed here.
Class: Metabolism > Amino acid metabolism

Reactions:
Phenylpyruvate <=> L-Phenylalanine. L-Phenylalanine + 2-Oxoglutarate <=> Phenylpyruvate + L-Glutamate (R00694, EC 2.6.1.1, 2.6.1.5). Catalysed by tyrosine aminotransferase: tat (120564441); aspartate aminotransferase, mitochondrial: 120556085.
Phenylacetaldehyde <=> Phenylacetic acid. Phenylacetaldehyde + NAD+ + H2O <=> Phenylacetic acid + NADH + H+ (R02536, EC 1.2.1.5). Catalysed by aldehyde dehydrogenase (NAD(P)+): aldh3b4 (120560129).
Phenylacetaldehyde <=> Phenylacetic acid. Phenylacetaldehyde + NADP+ + H2O <=> Phenylacetic acid + NADPH + H+ (R02537, EC 1.2.1.5). Catalysed by aldehyde dehydrogenase (NAD(P)+): aldh3b4.
Phenylpyruvate <=> 2-Hydroxy-3-phenylpropenoate (R01378, EC 5.3.2.1). Catalysed by phenylpyruvate tautomerase: mif (120566632).
L-Phenylalanine => Phenylpyruvate. L-Phenylalanine + H2O + Oxygen <=> Phenylpyruvate + Ammonia + Hydrogen peroxide (R00689, EC 1.4.3.2). Catalysed by L-amino-acid oxidase: il4i1 (120554194).
L-Phenylalanine => Phenethylamine. L-Phenylalanine <=> Phenethylamine + CO2 (R00699, EC 4.1.1.28). Catalysed by aromatic-L-amino-acid/L-tryptophan decarboxylase: ddc (120562848), 120575570.
Phenethylamine <=> Phenylacetaldehyde. Phenethylamine + Oxygen + H2O <=> Phenylacetaldehyde + Ammonia + Hydrogen peroxide (R02613, EC 1.4.3.21, 1.4.3.4). Catalysed by monoamine oxidase: maoa (120569844); primary-amine oxidase: aoc2 (120574984).
